Citric Acid Cycle in Saccharicrinis fermentans DSM 9555 JCM 21142
Subsystem of EMBL GEMs Saccharicrinis fermentans DSM 9555 JCM 21142, a genome-scale metabolic model of Saccharicrinis fermentans DSM 9555 JCM 21142. It holds 8 reactions and 12 genes.
The model file names no subsystems; reactions are grouped by the subsystem or pathway that their identifiers have in BiGG, VMH, KEGG or MetaCyc, so a group may be only a fragment of its pathway.

1. Oxoglutarate dehydrogenase (dihydrolipoamide S-succinyltransferase), EC 2.3.1.61
   CoA + S Succinyldihydrolipoamide → Succinyl-CoA + Dihydrolipoamide  (cytosol)
   Genes: WP_027471629.1 or WP_081735923.1

2. Succinyl-CoA synthetase (ADP-forming), EC 6.2.1.5
   ATP + CoA + Succinate ⇌ ADP + Phosphate + Succinyl-CoA  (cytosol)
   Genes: WP_027470515.1 and WP_027470742.1

3. Fumarase, EC 4.2.1.2
   Fumarate + H2O ⇌ L-Malate  (cytosol)
   Genes: WP_027471778.1

4. Malate dehydrogenase, EC 1.1.1.37
   L-Malate + NAD+ ⇌ H+ + NADH + Oxaloacetate  (cytosol)
   Genes: WP_027473552.1 or WP_044213923.1

5. Citrate synthase, EC 2.3.3.3
   Acetyl-CoA + H2O + Oxaloacetate → Citrate + CoA + H+  (cytosol)
   Genes: WP_027472518.1

6. Aconitase, EC 4.2.1.3
   Citrate ⇌ Isocitrate  (cytosol)
   Genes: WP_027471935.1

7. Isocitrate dehydrogenase (NADP), EC 1.1.1.42
   Isocitrate + NADP+ ⇌ 2-Oxoglutarate + CO2 + NADPH  (cytosol)
   Genes: WP_027470572.1

8. 2 oxoglutarate decarboxylase, EC 4.1.1.71
   2-Oxoglutarate + H+ → CO2 + Succinic semialdehyde  (cytosol)
   Genes: WP_027471630.1 or WP_027472003.1